N-acetylneuraminate degradation in Struthidea cinerea

Class: Amino-sugar metabolism. Proteins placed by automatic annotation (unreviewed entries).

Sub-pathway: D-fructose 6-phosphate from N-acetylneuraminate
Step 4 of 5: N-acetylglucosamine-6-phosphate deacetylase (EC 3.5.1.25). Genes: Amdhd2 (STRCIN_R00963, A0A7K8FLZ0)
  N-acetyl-D-glucosamine 6-phosphate + H2O = D-glucosamine 6-phosphate + acetate [RHEA:22936]
